Target: Pcdhga3
Organism: Rattus norvegicus (translated from human by orthology)
Evidence: text mining, prediction, high-throughput screens or automatic expansion of pathway diagrams; not curated as such by hand
Identifier: D4ACT8

Text-mined or predicted regulation:
- Transcription factors without a cited paper, each regulates transcription of Pcdhga3: A0A8I5ZMQ8 [PAZAR, DoRothEA confidence D]; Satb1 [ReMap, DoRothEA confidence D]